Pathway: Oxidative phosphorylation - Thermus brockianus
KEGG pathway tbc00190
Organism: Thermus brockianus (Prokaryotes > Bacteria > Deinococcota > Thermus)
Derived from the reference map by orthology, which does not show that the pathway is active here.
Class: Metabolism > Energy metabolism

[Reactions]
- Succinate + Quinone => Fumarate + Hydroquinone. Quinone + Succinate <=> Hydroquinone + Fumarate (R02164, EC 1.3.5.1). Catalysed by succinate dehydrogenase flavoprotein subunit: sdhA (A0O31_01798); succinate dehydrogenase iron-sulfur subunit: sdhB (A0O31_01799); succinate dehydrogenase cytochrome b subunit: A0O31_01796; succinate dehydrogenase membrane anchor subunit: A0O31_01797.
- Ubiquinone + NADH + H+ => Ubiquinol + NAD+. Ubiquinone + NADH + H+ + 4 H+ <=> Ubiquinol + NAD+ + 4 H+ (R11945, EC 7.1.1.2). Catalysed by NADH-quinone oxidoreductase subunit A: A0O31_01609; NADH-quinone oxidoreductase subunit B: A0O31_01608; NADH-quinone oxidoreductase subunit C: A0O31_01607; NADH-quinone oxidoreductase subunit D: A0O31_01606; NADH-quinone oxidoreductase subunit E: A0O31_01605; NADH-quinone oxidoreductase subunit F: A0O31_01604; NADH-quinone oxidoreductase subunit G: A0O31_01603; NADH-quinone oxidoreductase subunit H: A0O31_01602; NADH-quinone oxidoreductase subunit I: A0O31_01601; NADH-quinone oxidoreductase subunit J: A0O31_01600; NADH-quinone oxidoreductase subunit K: A0O31_01599; NADH-quinone oxidoreductase subunit L: A0O31_01598; NADH-quinone oxidoreductase subunit M: A0O31_01597; NADH-quinone oxidoreductase subunit N: A0O31_01596; bidirectional [NiFe] hydrogenase diaphorase subunit: A0O31_00024.

[Other genes on the map]
- A0O31_00417: cytochrome C-552 [K03889; EC 7.1.1.8]
- A0O31_01109: bifunctional cytochrome C oxidase assembly factor CtaA/protoheme IX farnesyltransferase CtaB [K02257; EC 2.5.1.141]
- A0O31_00197: ba3-type cytochrome C oxidase polypeptide I [K02274; EC 7.1.1.9]
- A0O31_00432: ba3-type cytochrome C oxidase polypeptide I [K02274; EC 7.1.1.9]
- A0O31_01107: cytochrome Caa3 oxidase subunit I [K15408; EC 7.1.1.9]
- A0O31_00196: ba3-type cytochrome C oxidase polypeptide II [K02275; EC 7.1.1.9]
- A0O31_01108: cytochrome Caa3 oxidase subunit IIC [K02275; EC 7.1.1.9]
- A0O31_00431: ba3-type cytochrome C oxidase polypeptide II [K02275; EC 7.1.1.9]
- A0O31_00311: V-type ATP synthase subunit A [K02117; EC 7.1.2.2, 7.2.2.1]
- A0O31_00310: V-type ATP synthase subunit B [K02118]
- A0O31_00313: V-type ATP synthase subunit [K02119]
- A0O31_00309: V-type ATP synthase subunit D [K02120]
- A0O31_00314: V-type ATP synthase subunit E [K02121]
- A0O31_00312: V-type ATP synthase subunit F [K02122]
- A0O31_00317: V-type ATP synthase subunit C [K02107]
- A0O31_00316: V-type ATP synthase subunit I [K02123]
- A0O31_00315: V-type ATP synthase subunit K [K02124]
- A0O31_01154: inorganic pyrophosphatase [K01507; EC 3.6.1.1]
- A0O31_00275: Inorganic pyrophosphatase [K01507; EC 3.6.1.1]
- ppk (A0O31_02555): Polyphosphate kinase [K00937; EC 2.7.4.1]

[Modules complete in this genome]
- NADH:quinone oxidoreductase, prokaryotes (M00144)
- Succinate dehydrogenase, prokaryotes (M00149)
- Cytochrome c oxidase, prokaryotes (M00155)
- V/A-type ATPase, prokaryotes (M00159)
